Purine and Pyrimidine Biosynthesis in Salibacterium halotolerans S7
Subsystem of EMBL GEMs Salibacterium halotolerans S7, a genome-scale metabolic model of Salibacterium halotolerans S7. It holds 18 reactions and 18 genes.
The model file names no subsystems; reactions are grouped by the subsystem or pathway that their identifiers have in BiGG, VMH, KEGG or MetaCyc, so a group may be only a fragment of its pathway.

- L-Aspartate + GTP + IMP => N6-(1,2-Dicarboxyethyl)-AMP + GDP + 2 H+ + Phosphate in the cytosol. Adenylosuccinate synthase (EC 6.3.4.4), encoded by WP_093337594.1.
- N6-(1,2-Dicarboxyethyl)-AMP <=> AMP + Fumarate in the cytosol. Adenylsuccinate lyase (EC 4.3.2.2), encoded by WP_093335691.1.
- (S)-2-[5-Amino-1-(5-phospho-D-ribosyl)imidazole-4-carboxamido]succinate <=> 5-Amino-1-(5-Phospho-D-ribosyl)imidazole-4-carboxamide + Fumarate in the cytosol. Adenylosuccinate lyase (EC 4.3.2.2), encoded by WP_093335691.1.
- 10-Formyltetrahydrofolate + 5-Amino-1-(5-Phospho-D-ribosyl)imidazole-4-carboxamide <=> 5-Formamido-1-(5-phospho-D-ribosyl)imidazole-4-carboxamide + 5,6,7,8-Tetrahydrofolate in the cytosol. Phosphoribosylaminoimidazolecarboxamide formyltransferase (EC 2.1.2.3), encoded by WP_093335704.1.
- 10-Formyltetrahydrofolate + N1-(5-Phospho-D-ribosyl)glycinamide <=> N2-Formyl-N1-(5-phospho-D-ribosyl)glycinamide + H+ + 5,6,7,8-Tetrahydrofolate in the cytosol. Phosphoribosylglycinamide formyltransferase (EC 2.1.2.2), encoded by WP_093335702.1.
- ATP + N2-Formyl-N1-(5-phospho-D-ribosyl)glycinamide + L-Glutamine + H2O => ADP + 2-(Formamido)-N1-(5-phospho-D-ribosyl)acetamidine + L-Glutamate + H+ + Phosphate in the cytosol. Phosphoribosylformylglycinamidine synthase (EC 6.3.5.3), encoded by WP_093336488.1.
- L-Aspartate + Carbamoyl phosphate => N-Carbamoyl-L-aspartate + H+ + Phosphate in the cytosol. Aspartate carbamoyltransferase (EC 2.1.3.2), encoded by WP_093335164.1.
- (S)-Dihydroorotate + H2O <=> N-Carbamoyl-L-aspartate + H+ in the cytosol. Dihydroorotase (EC 3.5.2.3), no gene assigned.
- ATP + L-Glutamine + H2O + UTP => ADP + CTP + L-Glutamate + 2 H+ + Phosphate in the cytosol. CTP synthase (glutamine) (EC 6.3.4.2), encoded by WP_093338052.1.
- (S)-Dihydroorotate + O2 => Hydrogen peroxide + Orotate in the cytosol. Dihydoorotic acid dehydrogenase  irreversible (EC 1.3.99.11), encoded by WP_093334978.1 and WP_093334979.1.
- Orotidine 5'-phosphate + Diphosphate <=> Orotate + 5-Phospho-alpha-D-ribose 1-diphosphate in the cytosol. Orotate phosphoribosyltransferase (EC 2.4.2.10), encoded by WP_093334981.1.
- L-Glutamine + H2O + 5-Phospho-alpha-D-ribose 1-diphosphate => L-Glutamate + Diphosphate + 5-Phospho-beta-D-ribosylamine in the cytosol. Glutamine phosphoribosyldiphosphate amidotransferase (EC 2.4.2.14), encoded by WP_093335699.1.
- ATP + Glycine + 5-Phospho-beta-D-ribosylamine <=> ADP + N1-(5-Phospho-D-ribosyl)glycinamide + H+ + Phosphate in the cytosol. Phosphoribosylglycinamide synthase (EC 6.3.4.13), encoded by WP_093335705.1.
- H2O + IMP + Nicotinamide adenine dinucleotide => H+ + Nicotinamide adenine dinucleotide - reduced + Xanthosine 5'-phosphate in the cytosol. IMP dehydrogenase (EC 1.1.1.205), encoded by WP_093334921.1 or WP_093337637.1.
- ATP + L-Glutamine + H2O + Xanthosine 5'-phosphate => AMP + L-Glutamate + GMP + 2 H+ + Diphosphate in the cytosol. GMP synthase (EC 6.3.5.2), encoded by WP_093335896.1.
- DATP + GMP <=> DADP + GDP in the cytosol. Guanylate kinase  GMPdATP (EC 2.7.4.8), encoded by WP_093334985.1.
- H+ + Orotidine 5'-phosphate => CO2 + UMP in the cytosol. Orotidine-5'-phosphate decarboxylase (EC 4.1.1.23), encoded by WP_093334980.1.
- 5-amino-1-(5-phospho-D-ribosyl)imidazole-4-carboxylate + L-Aspartate + ATP => (S)-2-[5-Amino-1-(5-phospho-D-ribosyl)imidazole-4-carboxamido]succinate + ADP + H+ + Phosphate in the cytosol. Phosphoribosylaminoimidazolesuccinocarboxamide synthase (EC 6.3.2.6), encoded by WP_093335693.1.

Genes: WP_093335691.1, WP_093337594.1, WP_093335704.1, WP_093335164.1, WP_093338052.1, WP_093334978.1, WP_093334979.1, WP_093335702.1, WP_093334985.1, WP_093335699.1, WP_093335896.1, WP_093334921.1, WP_093337637.1, WP_093334980.1, WP_093334981.1, WP_093335705.1, WP_093335693.1, WP_093336488.1